Pathway: Carbon fixation pathways in prokaryotes - Ancylobacter novellus
KEGG pathway sno00720
Organism: Ancylobacter novellus (Prokaryotes > Bacteria > Alphaproteobacteria > Ancylobacter)
Genes are placed on KEGG's reference pathway by orthology. The organism may not use every step.
Class: Metabolism > Energy metabolism

[Phosphate acetyltransferase-acetate kinase pathway, acetyl-CoA => acetate (module M00579, complete in this genome)]
1) Acetyl-CoA <=> Acetyl phosphate. Acetyl-CoA + Orthophosphate <=> CoA + Acetyl phosphate (R00230, EC 2.3.1.8). Catalysed by phosphate acetyltransferase: Snov_4211.
2) Acetyl phosphate <=> Acetate. ATP + Acetate <=> ADP + Acetyl phosphate (R00315, EC 2.7.2.1). Catalysed by acetate kinase: Snov_2209.

[Reductive citrate cycle (Arnon-Buchanan cycle) (module M00173, partly present)]
1) Acetyl-CoA => Pyruvate. Reaction R01196 or R10866. No gene is listed for this step.
2) Pyruvate => Phosphoenolpyruvate. ATP + Pyruvate + Orthophosphate <=> AMP + Phosphoenolpyruvate + Diphosphate (R00206, EC 2.7.9.1). Catalysed by pyruvate, orthophosphate dikinase: Snov_4007.
3) Phosphoenolpyruvate => Oxaloacetate. Orthophosphate + Oxaloacetate <=> H2O + Phosphoenolpyruvate + CO2 (R00345, EC 4.1.1.31). Catalysed by phosphoenolpyruvate carboxylase: Snov_2431.
* Alternative to steps 2-3: Pyruvate => Oxaloacetate. ATP + Pyruvate + HCO3- <=> ADP + Orthophosphate + Oxaloacetate (R00344, EC 6.4.1.1). Catalysed by pyruvate carboxylase: Snov_3163.
4) Oxaloacetate => (S)-Malate. (S)-Malate + NAD+ <=> Oxaloacetate + NADH + H+ (R00342, EC 1.1.1.37). Catalysed by malate dehydrogenase: Snov_3299.
5) (S)-Malate <=> Fumarate. (S)-Malate <=> Fumarate + H2O (R01082, EC 4.2.1.2). Catalysed by fumarate hydratase, class II: Snov_3100.
6) Fumarate <=> Succinate. Quinone + Succinate <=> Hydroquinone + Fumarate (R02164, EC 1.3.5.1). Catalysed by succinate dehydrogenase flavoprotein subunit: Snov_3318; succinate dehydrogenase iron-sulfur subunit: Snov_3317; succinate dehydrogenase cytochrome b subunit: Snov_3320; succinate dehydrogenase membrane anchor subunit: Snov_3319.
7) Succinate => Succinyl-CoA. ATP + Succinate + CoA <=> ADP + Orthophosphate + Succinyl-CoA (R00405, EC 6.2.1.5). Catalysed by succinyl-CoA synthetase alpha subunit: Snov_2989; succinyl-CoA synthetase beta subunit: Snov_2988.
8) Succinyl-CoA => 2-Oxoglutarate. Reaction R01197. No gene is listed for this step.
9) 2-Oxoglutarate => Isocitrate. Isocitrate + NADP+ <=> 2-Oxoglutarate + CO2 + NADPH + H+ (R00267, EC 1.1.1.42). Catalysed by isocitrate dehydrogenase: Snov_2160.
10) Isocitrate => cis-Aconitate. Isocitrate <=> cis-Aconitate + H2O (R01900, EC 4.2.1.3). Catalysed by aconitate hydratase A / 2-methylisocitrate dehydratase: Snov_1020, Snov_3489.
11) cis-Aconitate => Citrate. Citrate <=> cis-Aconitate + H2O (R01325, EC 4.2.1.3). Catalysed by aconitate hydratase A / 2-methylisocitrate dehydratase: Snov_1020, Snov_3489.
12) Citrate => (3S)-Citryl-CoA. Reaction R01322. No gene is listed for this step.
13) (3S)-Citryl-CoA => Oxaloacetate + Acetyl-CoA. Reaction R00354. No gene is listed for this step.

[Further reactions]
* Acetyl-CoA => Malonyl-CoA. ATP + Acetyl-CoA + HCO3- <=> ADP + Orthophosphate + Malonyl-CoA (R00742, EC 6.4.1.2). Catalysed by acetyl-CoA carboxylase, biotin carboxylase subunit: Snov_1324, Snov_1574; acetyl-CoA carboxylase carboxyl transferase subunit alpha: Snov_2793; acetyl-CoA carboxylase carboxyl transferase subunit beta: Snov_3923.
* (S)-Methylmalonyl-CoA => (R)-Methylmalonyl-CoA. (R)-Methylmalonyl-CoA <=> (S)-Methylmalonyl-CoA (R02765, EC 5.1.99.1). Catalysed by methylmalonyl-CoA/ethylmalonyl-CoA epimerase: Snov_1847.
* (R)-Methylmalonyl-CoA <=> Succinyl-CoA (R00833, EC 5.4.99.2). Catalysed by methylmalonyl-CoA mutase: Snov_0449, Snov_0450.
* 3-Methylfumaryl-CoA => (3S)-Citramalyl-CoA. 3-Methylfumaryl-CoA + H2O <=> (3S)-Citramalyl-CoA (R09282, EC 4.2.1.153). Catalysed by 3-methylfumaryl-CoA hydratase: Snov_0364.
* Acetoacetyl-CoA => Acetyl-CoA. 2 Acetyl-CoA <=> CoA + Acetoacetyl-CoA (R00238, EC 2.3.1.9). Catalysed by acetyl-CoA C-acetyltransferase: Snov_0482, Snov_2737.
* Formate + Tetrahydrofolate => 10-Formyltetrahydrofolate. Tetrahydrofolate + Formate + ATP <=> ADP + Orthophosphate + 10-Formyltetrahydrofolate (R00943, EC 6.3.4.3). Catalysed by formate--tetrahydrofolate ligase: Snov_2080.
* 10-Formyltetrahydrofolate => 5,10-Methenyltetrahydrofolate. 5,10-Methenyltetrahydrofolate + H2O <=> 10-Formyltetrahydrofolate + H+ (R01655, EC 3.5.4.9). Catalysed by methylenetetrahydrofolate dehydrogenase (NADP+) / methenyltetrahydrofolate cyclohydrolase: Snov_0461.
* 5,10-Methenyltetrahydrofolate => 5,10-Methylenetetrahydrofolate. 5,10-Methylenetetrahydrofolate + NADP+ <=> 5,10-Methenyltetrahydrofolate + NADPH (R01220, EC 1.5.1.5). Catalysed by methylenetetrahydrofolate dehydrogenase (NADP+) / methenyltetrahydrofolate cyclohydrolase: Snov_0461.
* 5,10-Methylenetetrahydrofolate => 5-Methyltetrahydrofolate. 5-Methyltetrahydrofolate + NAD+ <=> 5,10-Methylenetetrahydrofolate + NADH + H+ (R07168, EC 1.5.1.54). Catalysed by methylenetetrahydrofolate reductase (NADH): Snov_2322.
* Acetate => Acetyl-CoA. ATP + Acetate + CoA <=> AMP + Diphosphate + Acetyl-CoA (R00235, EC 6.2.1.1). Catalysed by acetyl-CoA synthetase: Snov_2812.

[Modules complete in this genome]
* Phosphate acetyltransferase-acetate kinase pathway, acetyl-CoA => acetate (M00579)
